Organism: Magnolia biondii
Source: MapMan bin assignment (PLAZA 5.0)

Genes assigned to this bin (13):
MBI11_g45017_MAGBIO, MBI14_g08221_MAGBIO, MBI01_g41232_MAGBIO, MBI01_g40601_MAGBIO, MBI04_g09741_MAGBIO, MBI15_g41247_MAGBIO, MBI10_g18261_MAGBIO, MBI07_g09671_MAGBIO, MBI16_g31134_MAGBIO, MBI16_g47432_MAGBIO, MBI09_g16507_MAGBIO, MBI11_g32530_MAGBIO, MBI04_g42668_MAGBIO

MapMan bin: External stimuli response > light > UV-A/blue light > cryptochrome-mediated photoperception > transcriptional regulator (CIB)
Identifier: 26.1.2.1.2
Parent bin: External stimuli response > light > UV-A/blue light > cryptochrome-mediated photoperception
